RNA degradation - Pectobacterium odoriferum
KEGG pathway pcv03018
Organism: Pectobacterium odoriferum (Prokaryotes > Bacteria > Enterobacteria > Pectobacterium)
The steps and any description are KEGG's general ones. This genome's genes are matched to them by orthology.
Class: Genetic Information Processing > Folding, sorting and degradation

[Genes]
  BCS7_04780: RNA pyrophosphohydrolase [K08311; EC 3.6.1.-]
  rne (BCS7_12590): ribonuclease E [K08300; EC 3.1.26.12]
  BCS7_20070: ATP-dependent RNA helicase RhlB [K03732; EC 5.6.2.7]
  eno (BCS7_17060): enolase [K01689; EC 4.2.1.11]
  BCS7_03025: polynucleotide phosphorylase/polyadenylase [K00962; EC 2.7.7.8]
  BCS7_07680: ATP-dependent RNA helicase RhlE [K11927; EC 5.6.2.7]
  BCS7_17355: exoribonuclease R [K12573; EC 3.1.13.1]
  BCS7_03035: DEAD/DEAH box helicase [K05592; EC 5.6.2.7]
  BCS7_19810: ATP-dependent DNA helicase RecQ [K03654; EC 5.6.2.4]
  rho (BCS7_20060): transcription termination factor Rho [K03628]
  BCS7_10100: permease [K00850; EC 2.7.1.11]
  BCS7_20545: 6-phosphofructokinase [K00850; EC 2.7.1.11]
  dnaK (BCS7_18315): molecular chaperone DnaK [K04043]
  groEL (BCS7_02600): molecular chaperone GroEL [K04077; EC 5.6.1.7]
  hfq (BCS7_18565): RNA-binding protein Hfq [K03666]
  BCS7_14985: polyphosphate kinase [K00937; EC 2.7.4.1]
  pcnB (BCS7_15800): poly(A) polymerase I [K00970; EC 2.7.7.19]
